A KEGG organism pathway
Organism: Apis mellifera (honey bee) (Eukaryotes > Animals > Insects > Hymenoptera)
Projected from a reference pathway through KEGG orthologs, so not all of it need apply to this organism.

Genes
Ide (413539): insulin-degrading enzyme isoform X3 [K01408; EC 3.4.24.56]
if (724548): integrin alpha-PS2 isoform X1 [K06484]
Lerp (551012): cation-independent mannose-6-phosphate receptor isoform X1 [K06564]

This pathway is Virion - Herpesvirus - Apis mellifera (honey bee).
KEGG pathway ame03266
Class: Genetic Information Processing > Information processing in viruses
